# Inositol phosphate metabolism - Bradyrhizobium sp. BTAi1
KEGG pathway bbt00562
Organism: Bradyrhizobium sp. BTAi1 (Prokaryotes > Bacteria > Alphaproteobacteria > Bradyrhizobium)
Derived from the reference map by orthology, which does not show that the pathway is active here.
Class: Metabolism > Carbohydrate metabolism

## Reactions
- 1D-myo-Inositol 3-phosphate => myo-Inositol. 1D-myo-Inositol 3-phosphate + H2O <=> myo-Inositol + Orthophosphate (R01187, EC 3.1.3.25). Catalysed by myo-inositol-1(or 4)-monophosphatase: BBta_6932, BBta_1688.
- 1-Phosphatidyl-D-myo-inositol => Inositol 1-phosphate. 1-Phosphatidyl-D-myo-inositol + H2O <=> Inositol 1-phosphate + 1,2-Diacyl-sn-glycerol (R03332, EC 3.1.4.3). Catalysed by phospholipase C: plcN (BBta_6264), plcN (BBta_1163).
- Inositol 1-phosphate => myo-Inositol. Inositol 1-phosphate + H2O <=> myo-Inositol + Orthophosphate (R01185, EC 3.1.3.25). Catalysed by myo-inositol-1(or 4)-monophosphatase: BBta_6932, BBta_1688.
- myo-Inositol <=> 2,4,6/3,5-Pentahydroxycyclohexanone. myo-Inositol + NAD+ <=> 2,4,6/3,5-Pentahydroxycyclohexanone + NADH + H+ (R01183, EC 1.1.1.18). Catalysed by myo-inositol 2-dehydrogenase / D-chiro-inositol 1-dehydrogenase: idhA (BBta_0488).
- 2,4,6/3,5-Pentahydroxycyclohexanone <=> 3D-3,5/4-Trihydroxycyclohexane-1,2-dione. 2,4,6/3,5-Pentahydroxycyclohexanone <=> 3D-3,5/4-Trihydroxycyclohexane-1,2-dione + H2O (R02782, EC 4.2.1.44). Catalysed by inosose dehydratase: BBta_0486.
- 3D-3,5/4-Trihydroxycyclohexane-1,2-dione => 5-Deoxy-D-glucuronate. 3D-3,5/4-Trihydroxycyclohexane-1,2-dione + H2O <=> 5-Deoxy-D-glucuronate (R08603, EC 3.7.1.22). Catalysed by 3D-(3,5/4)-trihydroxycyclohexane-1,2-dione acylhydrolase (decyclizing): BBta_0487.
- 3-Oxopropanoate => Acetyl-CoA. 3-Oxopropanoate + CoA + NAD+ <=> Acetyl-CoA + CO2 + NADH + H+ (R00705, EC 1.2.1.18, 1.2.1.27). Catalysed by malonate-semialdehyde dehydrogenase (acetylating) / methylmalonate-semialdehyde dehydrogenase: BBta_3578.
- 3-Oxopropanoate => Acetyl-CoA. 3-Oxopropanoate + CoA + NADP+ <=> Acetyl-CoA + CO2 + NADPH + H+ (R00706, EC 1.2.1.18). Catalysed by malonate-semialdehyde dehydrogenase (acetylating) / methylmalonate-semialdehyde dehydrogenase: BBta_3578.
- Glycerone phosphate => D-Glyceraldehyde 3-phosphate. D-Glyceraldehyde 3-phosphate <=> Glycerone phosphate (R01015, EC 5.3.1.1). Catalysed by triosephosphate isomerase (TIM): tpiA (BBta_4480).
- myo-Inositol 4-phosphate => myo-Inositol. myo-Inositol 4-phosphate + H2O <=> myo-Inositol + Orthophosphate (R01186, EC 3.1.3.25). Catalysed by myo-inositol-1(or 4)-monophosphatase: BBta_6932, BBta_1688.
- 1D-chiro-Inositol <=> 1-Keto-D-chiro-inositol. 1D-chiro-Inositol + NAD+ <=> 1-Keto-D-chiro-inositol + NADH + H+ (R09951, EC 1.1.1.369). Catalysed by myo-inositol 2-dehydrogenase / D-chiro-inositol 1-dehydrogenase: idhA.
